One subsystem of EMBL GEMs Streptomyces niveus SCSIO 3406, a genome-scale metabolic model of Streptomyces niveus SCSIO 3406: 6 reactions and 8 genes.
The model file names no subsystems; reactions are grouped by the subsystem or pathway that their identifiers have in BiGG, VMH, KEGG or MetaCyc, so a group may be only a fragment of its pathway.

reaction | equation | compartment | EC | gene rule | PMID
Fatty acid  CoA ligase  hexadecanoate | ATP + CoA + Hexadecanoate (n-C16:0) => AMP + Palmitoyl-CoA (n-C16:0CoA) + Diphosphate | cytosol | 6.2.1.3 | WP_078073405.1 or WP_078073509.1 or WP_078077405.1 or WP_078077573.1 or WP_078077748.1 or WP_078078459.1 or WP_078078815.1 or WP_078079002.1 | -
Fatty acid  CoA ligase  hexadecenoate | ATP + CoA + Hexadecenoate (n-C16:1) => AMP + Hexadecenoyl-CoA (n-C16:1CoA) + Diphosphate | cytosol | - | WP_078073405.1 or WP_078077573.1 or WP_078078459.1 or WP_078078815.1 or WP_078079002.1 | -
Fatty acid  CoA ligase  octadecanoate | ATP + CoA + Octadecanoate (n-C18:0) => AMP + Diphosphate + Stearoyl-CoA (n-C18:0CoA) | cytosol | 6.2.1.3 | WP_078077573.1 or WP_078078459.1 | -
Fatty acid  CoA ligase  octadecenoate | ATP + CoA + Octadecenoate (n-C18:1) => AMP + Octadecenoyl-CoA (n-C18:1CoA) + Diphosphate | cytosol | - | WP_078073405.1 or WP_078077573.1 or WP_078078459.1 or WP_078078815.1 or WP_078079002.1 | -
Fatty-acid--CoA ligase | ATP + CoA + Arachidic acid => AMP + Diphosphate + Arachidyl coenzyme A | cytosol | - | WP_078077573.1 or WP_078078459.1 | -
Fatty-acid--CoA ligase (octanoate) | ATP + CoA + Octanoate (n-C8:0) => AMP + Octanoyl-CoA (n-C8:0CoA) + Diphosphate | cytosol | 6.2.1.3 | WP_078073509.1 or WP_078077573.1 or WP_078078459.1 | -

Genes: WP_078073405.1, WP_078073509.1, WP_078077405.1, WP_078077573.1, WP_078077748.1, WP_078078459.1, WP_078078815.1, WP_078079002.1

Subsystem: Fatty acid activation